# Folate transport and metabolism - Legionella jordanis
KEGG pathway ljr04981
Organism: Legionella jordanis (Prokaryotes > Bacteria > other Gammaproteobacteria > Legionella)
Genes are placed on KEGG's reference pathway by orthology. The organism may not use every step.
Class: Organismal Systems > Digestive system

[Genes]
* NCTC11533_02168: 5-formyltetrahydrofolate cyclo-ligase [K01934; EC 6.3.3.2]
* folA (NCTC11533_00235): dihydrofolate reductase [K00287; EC 1.5.1.3]
* glyA (NCTC11533_00820): serine hydroxymethyltransferase [K00600; EC 2.1.2.1]
* thyA (NCTC11533_00080): thymidylate synthase [K00560; EC 2.1.1.45]
